One subsystem of Gut microbiome atlas model msp_1987, a genome-scale metabolic model of unclassified Muribaculaceae (metagenomic species pangenome msp_1987): 14 reactions.
The model file names no subsystems; reactions are grouped by the subsystem or pathway that their identifiers have in BiGG, VMH, KEGG or MetaCyc, so a group may be only a fragment of its pathway.

1. ATP:oxaloacetate carboxy-lyase (transphosphorylating), EC 4.1.1.49
   ATP + Oxaloacetate + H+ → ADP + CO2 + Phosphoenolpyruvate  (cytosol)

2. ATP:pyruvate O2-phosphotransferase, EC 2.7.1.40
   ADP + Phosphoenolpyruvate → ATP + Pyruvate  (cytosol)

3. pyruvate:thiamin diphosphate acetaldehydetransferase, EC 1.2.4.1, 2.2.1.6, 4.1.1.1
   Pyruvate + TPP + H+ → CO2 + 2-Hydroxyethyl-ThPP  (cytosol)

4. pyruvate:ferredoxin 2-oxidoreductase (CoA-acetylating), EC 1.2.7.1
   CoA + Pyruvate + 2 Oxidizedferredoxin → CO2 + Acetyl-CoA + 2 H+ + 2 Reducedferredoxin  (cytosol)

5. 2-Phospho-D-glycerate hydro-lyase, EC 4.2.1.11
   2-Phospho-D-glycerate ⇌ H2O + Phosphoenolpyruvate  (cytosol)

6. Ethanol:NAD+ oxidoreductase, EC 1.1.1.1, 1.1.1.71
   NAD + Ethanol ⇌ NADH + H+ + Acetaldehyde  (cytosol)

7. alpha-D-Glucose 1-phosphate 1,6-phosphomutase, EC 5.4.2.2, 5.4.2.5
   Glucose-1-phosphate ⇌ D-glucose-6-phosphate  (cytosol)

8. alpha-D-Glucose 6-phosphate ketol-isomerase, EC 5.1.3.15, 5.3.1.9
   D-glucose-6-phosphate ⇌ beta-D-Glucose 6-phosphate  (cytosol)

9. beta-D-Glucose 6-phosphate ketol-isomerase, EC 5.3.1.9
   beta-D-Glucose 6-phosphate ⇌ D-fructose-6-phosphate  (cytosol)

10. D-Glyceraldehyde-3-phosphate ketol-isomerase, EC 5.3.1.1
   Glyceraldehyde3-phosphate ⇌ Glycerone-phosphate  (cytosol)

11. ATP:3-phospho-D-glycerate 1-phosphotransferase, EC 2.7.2.3
   ADP + 1,3-Bisphospho-D-glycerate → ATP + H+ + 3-Phosphoglycerate  (cytosol)

12. 2-Phospho-D-glycerate 2,3-phosphomutase, EC 5.4.2.1, 5.4.2.4
   2-Phospho-D-glycerate ⇌ 3-Phosphoglycerate  (cytosol)

13. alpha-D-Glucose 1-epimerase, EC 5.1.3.3
   D-Glucose ⇌ beta-D-Glucose  (cytosol)

14. ATP:D-glucose 6-phosphotransferase, EC 2.7.1.1, 2.7.1.2
   ATP + beta-D-Glucose → ADP + beta-D-Glucose 6-phosphate  (cytosol)

Subsystem: Glycolysis / Gluconeogenesis